L-methionine biosynthesis via de novo pathway in Actinomycetospora cinnamomea

Class: Amino-acid biosynthesis. Proteins placed by automatic annotation (unreviewed entries).

Sub-pathway: L-homoserine from L-aspartate
Step 1 of 3: aspartate kinase (EC 2.7.2.4). Genes: C8D89_10681 (A0A2U1FB79)
  L-aspartate + ATP = 4-phospho-L-aspartate + ADP [RHEA:23776]
Step 2 of 3: aspartate-semialdehyde dehydrogenase (EC 1.2.1.11). Genes: asd (C8D89_10680, A0A2U1FB57)
  L-aspartate 4-semialdehyde + phosphate + NADP(+) = 4-phospho-L-aspartate + NADPH + H(+) [RHEA:24284]
Step 3 of 3: homoserine dehydrogenase (EC 1.1.1.3). Genes: C8D89_101616 (A0A2U1FRG4)
  L-homoserine + NAD(+) = L-aspartate 4-semialdehyde + NADH + H(+) [RHEA:15757]
  L-homoserine + NADP(+) = L-aspartate 4-semialdehyde + NADPH + H(+) [RHEA:15761]

Sub-pathway: L-methionine from L-homocysteine (MetH route)
Step 1 of 1: methionine synthase (EC 2.1.1.13). Genes: C8D89_12041 (A0A2U1EUS1)
  (6S)-5-methyl-5,6,7,8-tetrahydrofolate + L-homocysteine = (6S)-5,6,7,8-tetrahydrofolate + L-methionine [RHEA:11172]

Sub-pathway: O-acetyl-L-homoserine from L-homoserine
Step 1 of 1: homoserine O-acetyltransferase (EC 2.3.1.31). Genes: metXA (C8D89_1329, A0A2U1E8A7)
  L-homoserine + acetyl-CoA = O-acetyl-L-homoserine + CoA [RHEA:13701]
